Anther and pollen development

Organism: Cynara cardunculus var. scolymus
Source: Plant Reactome R-CCD-8986768; GO: anther development (GO:0048653)

Inferred computationally, by protein orthology, from the curated rice pathway; names of forms and residue numbers follow that pathway's proteins.

Part of: Reproductive structure development

Steps (the source gives no order):

Step 1. Localization of CP1
Outputs: Homologues of CP1
Takes place in: extracellular region
Where:
  Homologues of CP1 = any of Ccrd_014958, Ccrd_023470

Step 2. Localization of DEX1
Outputs: Ccrd_010105
Takes place in: endoplasmic reticulum membrane

Step 3. Localization of DPW
Outputs: Ccrd_021679
Takes place in: plastid

Participating genes (4): Ccrd_010105, Ccrd_014958, Ccrd_021679, Ccrd_023470